# Teichoic acid biosynthesis - Polaribacter vadi
KEGG pathway pob00552
Organism: Polaribacter vadi (Prokaryotes > Bacteria > Bacteroidota > Polaribacter)
Genes are placed on KEGG's reference pathway by orthology. The organism may not use every step.
Class: Metabolism > Glycan biosynthesis and metabolism

Reactions:
* di-trans,poly-cis-Undecaprenyl diphosphate => di-trans,poly-cis-Undecaprenyl phosphate. di-trans,poly-cis-Undecaprenyl diphosphate + H2O <=> di-trans,poly-cis-Undecaprenyl phosphate + Orthophosphate (R05627, EC 3.6.1.27). Catalysed by undecaprenyl-diphosphatase: LPB03_09470; undecaprenyl-diphosphatase: LPB03_00960.
